1-deoxy-D-xylulose 5-phosphate biosynthesis in Paraglaciecola psychrophila 170

Class: Metabolic intermediate biosynthesis. Proteins placed by automatic annotation (unreviewed entries).

Sub-pathway: 1-deoxy-D-xylulose 5-phosphate from D-glyceraldehyde 3-phosphate and pyruvate
Step 1 of 1: 1-deoxy-D-xylulose-5-phosphate synthase (EC 2.2.1.7). Genes: dxs (C427_3868, K7AGS0)
  D-glyceraldehyde 3-phosphate + pyruvate + H(+) = 1-deoxy-D-xylulose 5-phosphate + CO2 [RHEA:12605]
